Organism: Fluviibacter phosphoraccumulans. Proteins placed by automatic annotation (unreviewed entries).

Sub-pathway: isocitrate from oxaloacetate
Step 1 of 2: citrate synthase (unknown stereospecificity) (EC 2.3.3.16); citrate (Si)-synthase (EC 2.3.3.1). Genes: gltA_1 (ICHIAU1_12780, A0A679HTP5), gltA_2 (ICHIAU1_14840, A0A679IBU7)
  oxaloacetate + acetyl-CoA + H2O = citrate + CoA + H(+) [RHEA:16845]
Step 2 of 2: aconitate hydratase (EC 4.2.1.3); 2-methylisocitrate dehydratase (EC 4.2.1.99). Genes: acnB (ICHIAU1_15780, A0A679I468)
  citrate = D-threo-isocitrate [RHEA:10336]
  (2S,3R)-3-hydroxybutane-1,2,3-tricarboxylate = 2-methyl-cis-aconitate + H2O [RHEA:17941]

Sub-pathway: succinate from succinyl-CoA (ligase route)
Step 1 of 1: succinate--CoA ligase (ADP-forming) (EC 6.2.1.5); succinate--CoA ligase (GDP-forming) (EC 6.2.1.4). Genes: sucC (ICHIAU1_21690, A0A679HTS6), sucD (ICHIAU1_21680, A0A679IDK1)
  succinate + ATP + CoA = succinyl-CoA + ADP + phosphate [RHEA:17661]
  GTP + succinate + CoA = succinyl-CoA + GDP + phosphate [RHEA:22120]

Sub-pathway: fumarate from succinate (eukaryal route)
Step 1 of 1: succinate dehydrogenase (EC 1.3.5.1). Genes: ICHIAU1_12750 (A0A679HSC3)
  a quinone + succinate = fumarate + a quinol [RHEA:40523]

Sub-pathway: (S)-malate from fumarate
Step 1 of 1: fumarate hydratase (EC 4.2.1.2). Genes: fumC (ICHIAU1_01600, A0A679IEG2)
  (S)-malate = fumarate + H2O [RHEA:12460]

Not placed at a step:
Other members. Genes: sdhD (ICHIAU1_12740, A0A679HVR7)

Pathway: tricarboxylic acid cycle (carbohydrate metabolism) in Fluviibacter phosphoraccumulans.
